Carbohydrate-active enzymes of one genome, by CAZy family (locus or protein name [GenBank protein]).
Glycoside Hydrolases (GH) in 32 proteins; GlycosylTransferases (GT) in 44 proteins; Carbohydrate Esterases (CE) in 7 proteins; Carbohydrate-Binding Modules (CBM) in 10 proteins

GH1 (5): G8E05_03645 (fragment) [UOJ22916.1]; G8E05_11900 [UOJ21688.1]; G8E05_03815 (fragment) [UOJ22919.1]; G8E05_03640 (fragment) [UOJ20156.1]; G8E05_03635 (fragment) [UOJ20155.1]
GH4 (4): G8E05_16360 [UOJ22515.1]; G8E05_16255 [UOJ22496.1]; G8E05_16310 [UOJ22506.1]; G8E05_00945 [UOJ19677.1]
GH13 (2): G8E05_08110 (TreC) [UOJ20968.1]; G8E05_09645 [UOJ21251.1]
GH14+CBM20 (1): G8E05_11895 [UOJ21687.1]
GH18 (2): G8E05_14110 [UOJ22098.1]; G8E05_03795 [UOJ20182.1]
GH18+CBM12 (1): G8E05_10050 [UOJ21330.1]
GH18+CBM5+CBM5 (1): G8E05_12450 [UOJ21792.1]
GH23 (3): G8E05_00815 (fragment) [UOJ22897.1]; G8E05_01385 [UOJ19760.1]; G8E05_02785 [UOJ19998.1]
GH25 (1): G8E05_13945 [UOJ22068.1]
GH30 (1): G8E05_11910 [UOJ21690.1]
GH73 (2): G8E05_09200 [UOJ21172.1]; G8E05_02265 [UOJ19901.1]
GH113 (1): G8E05_11395 [UOJ21591.1]
GH170 (2): G8E05_11140 [UOJ21542.1]; G8E05_00975 [UOJ19683.1]
GHnc (3): G8E05_10910 [UOJ21498.1]; G8E05_04040 [UOJ20229.1]; G8E05_02275 [UOJ19903.1]
GT1 (1): G8E05_07700 [UOJ20901.1]
GT2 (16): G8E05_07770 [UOJ22952.1]; G8E05_11405 [UOJ21593.1]; G8E05_16215 [UOJ22489.1]; G8E05_05255 [UOJ20461.1]; G8E05_04850 [UOJ20388.1]; G8E05_07765 [UOJ20911.1]; G8E05_07590 [UOJ20883.1]; G8E05_07750 [UOJ20908.1]; G8E05_04395 [UOJ20300.1]; G8E05_04400 [UOJ20301.1]; G8E05_04305 [UOJ20282.1]; G8E05_04415 [UOJ20304.1]; G8E05_04405 [UOJ20302.1]; G8E05_09045 [UOJ21141.1]; G8E05_02190 [UOJ19886.1]; G8E05_04320 [UOJ20285.1]
GT2+GT4 (1): G8E05_07585 [UOJ20882.1]
GT4 (9): G8E05_18245 [UOJ22830.1]; G8E05_17190 [UOJ22665.1]; G8E05_17215 [UOJ22670.1]; G8E05_04445 [UOJ20310.1]; G8E05_02345 [UOJ19917.1]; G8E05_02320 [UOJ19912.1]; G8E05_04410 [UOJ20303.1]; G8E05_02330 [UOJ19914.1]; G8E05_02340 [UOJ19916.1]
GT26 (1): G8E05_02370 [UOJ19921.1]
GT28 (2): G8E05_17125 [UOJ22652.1]; G8E05_04150 [UOJ20251.1]
GT51 (1): G8E05_02415 [UOJ19930.1]
GT84+GH189+GH94 (1): G8E05_01085 [UOJ19702.1]
GT100 (1): G8E05_04510 [UOJ20323.1]
GT111 (1): G8E05_04505 [UOJ20322.1]
GT119 (4): G8E05_14575 (RodA) [UOJ22185.1]; G8E05_10350 (SpovE) [UOJ21390.1]; G8E05_02870 (RodA) [UOJ20012.1]; G8E05_00735 [UOJ19642.1]
GT121 (1): G8E05_02335 [UOJ19915.1]
GT132 (1): G8E05_02310 [UOJ19910.1]
GTnc (3): G8E05_02315 [UOJ19911.1]; G8E05_04520 [UOJ20325.1]; G8E05_04435 (PseG) [UOJ20308.1]
CE4 (6): G8E05_16615 [UOJ22557.1]; G8E05_15950 [UOJ22436.1]; G8E05_04065 [UOJ20234.1]; G8E05_03950 [UOJ20211.1]; G8E05_02010 (PdaB) [UOJ19856.1]; G8E05_02375 (PdaA) [UOJ19922.1]
CE9 (1): G8E05_03785 (NagA) [UOJ20180.1]
CBM5 (1): G8E05_07535 [UOJ20875.1]
CBM12 (1): G8E05_08260 [UOJ20997.1]
CBM50 (4): G8E05_11005 [UOJ21516.1]; G8E05_17170 [UOJ22661.1]; G8E05_09255 (SafA) [UOJ21183.1]; G8E05_06505 [UOJ20694.1]
CBM50+CBM50+GH18 (1): G8E05_11850 [UOJ21678.1]

Name of this entry: Clostridium botulinum ST7B.